Organism: Diaphorina citri. Proteins placed by automatic annotation (unreviewed entries).

Member. Genes: LOC103521820 (A0A1S3DN50), LOC103512582 (A0A3Q0J028), LOC103516828 (A0A3Q0J8Y0)
  4,8-dimethylnonanoyl-CoA + (R)-carnitine = O-4,8-dimethylnonanoyl-(R)-carnitine + CoA [RHEA:44860]
Member. Genes: LOC108251806 (A0A1S3DSD2)
  (3E,5Z)-octadienoyl-CoA = (2E,4E)-octadienoyl-CoA [RHEA:45244]
  (3E,5Z,8Z,11Z,14Z)-eicosapentaenoyl-CoA = (2E,4E,8Z,11Z,14Z)-eicosapentaenoyl-CoA [RHEA:45224]
Other members. Genes: LOC103518652 (A0A3Q0JCM2)

Pathway: fatty acid beta-oxidation (lipid metabolism) in Diaphorina citri.
